Organism: Evansella cellulosilytica DSM 2522. Proteins placed by automatic annotation (unreviewed entries).

Sub-pathway: D-glyceraldehyde 3-phosphate and acetaldehyde from 2-deoxy-alpha-D-ribose 1-phosphate
Step 2 of 2: deoxyribose-phosphate aldolase (EC 4.1.2.4). Genes: deoC (Bcell_1593, E6TW33)
  2-deoxy-D-ribose 5-phosphate = D-glyceraldehyde 3-phosphate + acetaldehyde [RHEA:12821]

Pathway: 2-deoxy-D-ribose 1-phosphate degradation (carbohydrate degradation) in Evansella cellulosilytica DSM 2522.
